Phospholipid biosynthesis in Thermoflexus hugenholtzii

Genome GCF_018771565.1 (Chloroflexota); 5 of 8 orthologous groups present.

- PlsC, 1-acyl-sn-glycerol-3-phosphate acyltransferase (COG0204; EC 2.3.1.51): KNN16_RS11980 (WP_303897160.1, 269 aa)
- CdsA, CDP-diglyceride synthetase (COG0575; EC 2.7.7.41): KNN16_RS14790 (WP_299283502.1, 267 aa)
- Cls, Phosphatidylserine/phosphatidylglycerophosphate/cardiolipin synthase (COG1502; EC 2.7.8.8): KNN16_RS02785 (WP_303898637.1, 815 aa), KNN16_RS09530 (WP_303896599.1, 389 aa), KNN16_RS12250 (WP_303897219.1, 1068 aa)
- PgsA, Phosphatidylglycerophosphate synthase (COG0558; EC 2.7.8.5): KNN16_RS12030 (WP_299283601.1, 200 aa)
- PgpB, Membrane-associated phospholipid phosphatase (COG0671; EC 3.1.3.27): KNN16_RS00445 (WP_299282362.1, 317 aa), KNN16_RS05220 (WP_303899595.1, 326 aa)
Not found in this genome: PlsB (COG2937), Psd (COG0688), PgpA (COG1267)
